Reactions with no subsystem in Mycobacterium parafortuitum CCUG 20999
Subsystem of EMBL GEMs Mycobacterium parafortuitum CCUG 20999, a genome-scale metabolic model of Mycobacterium parafortuitum CCUG 20999. It holds 22 reactions and 16 genes.

reaction | equation | compartment | EC | gene rule | PMID
ALCD3: Alcohol dehydrogenase (propanol) | NAD+ + 1-Propanol <-> H+ + NADH + Propanal | cytosol | 1.1.1.202 | WP_083142492.1 | -
ASR2: Arsenate reductase (thioredoxin) | Arsenate + Reduced thioredoxin -> Arsenite + H2O + Oxidized thioredoxin | cytosol | 1.20.4.4 | WP_083145106.1 | -
CMLDC: 4 carboxymuconolactone decarboxylase | 4-Carboxymuconolactone -> CO2 + H+ + 5-Oxo-4,5-dihydrofuran-2-acetate | cytosol | 4.1.1.44 | WP_083141848.1 or WP_083142818.1 | -
CYSTS_2: Cystathionine b synthase | L-Homocysteine + L-Serine -> H2O + L Cystathionine | cytosol | - | - | -
CYSTGL_1: Cystathionine g lyase | H2O + L Cystathionine -> 2-Oxobutanoate + L-Cysteine + Ammonium | cytosol | - | WP_083141538.1 | -
SCYSSL_1: SCYSSL | 2 Reduced glutathione + S-Sulfo-L-cysteine <-> L-Cysteine + Oxidized glutathione + H+ + Sulfite | cytosol | - | - | -
Growth: Biomass reaction | 0.000215957 10-Formyltetrahydrofolate + 0.497466 L-Alanine + 0.000215957 S-Adenosyl-L-methionine + 0.286451 L-Arginine + 0.233442 L-Asparagine + 0.233442 L-Aspartate + 52.4155 ATP + 0.00504062 Calcium + 0.00504062 Chloride + 0.000557809 CoA + 9.68419e-05 Co2+ + 0.129292 CTP + 0.000686609 Cu2+ + 0.0886878 L-Cysteine + 0.0253397 DATP + 0.0261638 DCTP + 0.0261638 DGTP + 0.0253397 DTTP + 0.000215957 FAD + 0.00650293 Fe2+ + 0.00756142 Fe3+ + 0.254849 L-Glutamine + 0.254849 L-Glutamate + 0.59329 Glycine + 0.208303 GTP + 47.0666 H2O + 0.0917461 L-Histidine + 0.281354 L-Isoleucine + 0.189029 Potassium + 0.436303 L-Leucine + 0.332324 L-Lysine + 0.148832 L-Methionine + 0.00840103 Magnesium + 0.000215957 5,10-Methylenetetrahydrofolate + 0.000669178 Mn2+ + 9.68419e-05 Menaquinol 8 + 0.00177318 NAD+ + 0.000432883 NADP+ + 0.179414 L-Phenylalanine + 0.214074 L-Proline + 0.000215957 Pyridoxal 5'-phosphate + 0.000215957 Riboflavin + 0.208977 L-Serine + 0.004201 Sulfate + 0.000215957 5,6,7,8-Tetrahydrofolate + 0.000215957 Thiamine diphosphate + 0.245675 L-Threonine + 0.0550478 L-Tryptophan + 0.133541 L-Tyrosine + 0.0968419 Undecaprenyl-diphospho-N-acetylmuramoyl-(N-acetylglucosamine)-L-ala-D-glu-meso-2,6-diaminopimeloyl-D-ala-D-ala + 0.139553 UTP + 0.409798 L-Valine + 0.000330231 Zinc -> 52.2462 ADP + 52.2462 H+ + 52.242 Phosphate + 0.749462 Diphosphate | cytosol | - | - | -
ECOAH5_2: 3 hydroxyacyl CoA dehydratase  3 hydroxydodecanoyl CoA | (S)-3-Hydroxydodecanoyl-CoA <-> H2O + Trans Dodec 2 enoyl CoA | cytosol | - | WP_083141903.1 or WP_083143427.1 | -
FLDO: NAD(P)H-flavin oxidoreductase | Reduced FMN + NADP+ -> FMN + H+ + NADPH | cytosol | 1.5.1.39 | WP_083145457.1 | -
HACD1_2: 3 hydroxyacyl CoA dehydrogenase  acetoacetyl CoA | Acetoacetyl-CoA + H+ + NADH <-> NAD+ + S 3 Hydroxybutyryl CoA | cytosol | - | WP_083142583.1 | -
ECOAH1_2: 3 hydroxyacyl CoA dehydratase  3 hydroxybutanoyl CoA | S 3 Hydroxybutyryl CoA <-> Crotonoyl-CoA + H2O | cytosol | - | WP_083141903.1 or WP_083143427.1 | -
KARA1i: Acetohydroxy acid isomeroreductase | (S)-2-Acetolactate + H+ + NADPH -> (R)-2,3-Dihydroxy-3-methylbutanoate + NADP+ | cytosol | 1.1.1.86 | WP_083141524.1 | -
KAT2: 3-ketoacyl-CoA thiolase | 3-Oxohexanoyl-CoA + CoA -> Acetyl-CoA + Butanoyl-CoA | cytosol | 2.3.1.9 | WP_083143463.1 or WP_083145256.1 or WP_083145487.1 | -
HMGCOASi: Hydroxymethylglutaryl CoA synthase (ir) | Acetoacetyl-CoA + Acetyl-CoA + H2O -> CoA + H+ + Hydroxymethylglutaryl CoA | cytosol | 2.3.3.10 | - | -
KAT3: 3-ketoacyl-CoA thiolase | 3-Oxooctanoyl-CoA + CoA -> Acetyl-CoA + Hexanoyl-CoA (n-C6:0CoA) | cytosol | 2.3.1.9 | WP_083143463.1 or WP_083145256.1 or WP_083145487.1 | -
KAT4: 3-ketoacyl-CoA thiolase | 3-Oxodecanoyl-CoA + CoA -> Acetyl-CoA + Octanoyl-CoA (n-C8:0CoA) | cytosol | 2.3.1.9 | WP_083143463.1 or WP_083145256.1 or WP_083145487.1 | -
KAT5: 3-ketoacyl-CoA thiolase | 3-Oxododecanoyl-CoA + CoA -> Acetyl-CoA + Decanoyl-CoA (n-C10:0CoA) | cytosol | 2.3.1.9 | WP_083143463.1 or WP_083145256.1 or WP_083145487.1 | -
KAT6: 3-ketoacyl-CoA thiolase | 3-Oxotetradecanoyl-CoA + CoA -> Acetyl-CoA + Dodecanoyl-CoA (n-C12:0CoA) | cytosol | 2.3.1.9 | WP_083143463.1 or WP_083145256.1 or WP_083145487.1 | -
KAT7: 3-ketoacyl-CoA thiolase | 3-Oxohexadecanoyl-CoA + CoA -> Acetyl-CoA + Tetradecanoyl-CoA (n-C14:0CoA) | cytosol | 2.3.1.9 | WP_083143463.1 or WP_083145256.1 or WP_083145487.1 | -
OP4ENH3 | H2O + 2-Oxopent-4-enoate -> 4-Hydroxy-2-oxopentanoate | cytosol | 4.2.1.80 | WP_083141931.1 | -
PGM_1: Phosphoglycerate mutase | 3-Phospho-D-glycerate <-> D-Glycerate 2-phosphate | cytosol | 5.4.2.12 | WP_083146609.1 | -
PPGKr | D-Glucose 6-phosphate + H2O -> D-Glucose + Phosphate | cytosol | 3.1.3.9 | WP_083146292.1 | -

Genes: WP_083142492.1, WP_083145106.1, WP_083141848.1, WP_083142818.1, WP_083141538.1, WP_083141903.1, WP_083143427.1, WP_083145457.1, WP_083142583.1, WP_083141524.1, WP_083143463.1, WP_083145256.1, WP_083145487.1, WP_083141931.1, WP_083146609.1, WP_083146292.1